1-deoxy-D-xylulose 5-phosphate biosynthesis in [Actinobacillus] rossii

Class: Metabolic intermediate biosynthesis. Proteins placed by automatic annotation (unreviewed entries).

Sub-pathway: 1-deoxy-D-xylulose 5-phosphate from D-glyceraldehyde 3-phosphate and pyruvate
Step 1 of 1: 1-deoxy-D-xylulose-5-phosphate synthase (EC 2.2.1.7). Genes: dxs (NCTC10801_01822, A0A380TY21)
  D-glyceraldehyde 3-phosphate + pyruvate + H(+) = 1-deoxy-D-xylulose 5-phosphate + CO2 [RHEA:12605]
